Capsule polysaccharide biosynthesis in Liquorilactobacillus sucicola DSM 21376 = JCM 15457

Class: Capsule biogenesis. Proteins placed by automatic annotation (unreviewed entries).

Member: non-specific protein-tyrosine kinase (EC 2.7.10.2). Genes: FD15_GL001508 (A0A023CWK5), FD15_GL001526 (A0A023CWK7)
  L-tyrosyl-[protein] + ATP = O-phospho-L-tyrosyl-[protein] + ADP + H(+) [RHEA:10596]
